Organism: Triticum aestivum
Source: MapMan bin assignment (PLAZA 5.0)

Genes assigned to this bin (3):
- LOC123102560 (nuclear export mediator factor Nemf)
- LOC123110751 (nuclear export mediator factor Nemf)
- LOC123119741 (nuclear export mediator factor Nemf)

MapMan bin: Protein biosynthesis > mRNA quality control > NGD No-Go Decay > Ribosome-associated Quality Control (RQC) complex > component RQC2
Identifier: 17.3.3.2.3
Parent bin: Protein biosynthesis > mRNA quality control > NGD No-Go Decay > Ribosome-associated Quality Control (RQC) complex
